L-proline biosynthesis in Nostoc edaphicum CCNP1411

Class: Amino-acid biosynthesis. Proteins placed by automatic annotation (unreviewed entries).

Sub-pathway: L-glutamate 5-semialdehyde from L-glutamate
Step 1 of 2: glutamate 5-kinase (EC 2.7.2.11). Genes: proB (HUN01_04995, A0A7D7QQ93)
  L-glutamate + ATP = L-glutamyl 5-phosphate + ADP [RHEA:14877]
Step 2 of 2: glutamate-5-semialdehyde dehydrogenase (EC 1.2.1.41). Genes: proA (HUN01_09445, A0A7D7LBQ3), proA (HUN01_21610, A0A7D7QH76)
  L-glutamate 5-semialdehyde + phosphate + NADP(+) = L-glutamyl 5-phosphate + NADPH + H(+) [RHEA:19541]

Sub-pathway: L-proline from L-glutamate 5-semialdehyde
Step 1 of 1: pyrroline-5-carboxylate reductase (EC 1.5.1.2). Genes: proC (HUN01_28065, A0A7D7QIC6), proC (HUN01_34350, A0A7D7QS24)
  L-proline + NADP(+) = (S)-1-pyrroline-5-carboxylate + NADPH + 2 H(+) [RHEA:14109]
  L-proline + NAD(+) = (S)-1-pyrroline-5-carboxylate + NADH + 2 H(+) [RHEA:14105]

Not placed at a step:
Other members. Genes: rocD (HUN01_02555, A0A7D7QJR3)
